Organism: Aureimonas jatrophae. Proteins placed by automatic annotation (unreviewed entries).

Sub-pathway: heme A from heme O
Step 1 of 1: heme a synthase (EC 1.17.99.9). Genes: ctaA (SAMN05192530_103332, A0A1H0GUK7)
  Fe(II)-heme o + 2 A + H2O = Fe(II)-heme a + 2 AH2 [RHEA:63388]

Pathway: heme A biosynthesis (porphyrin-containing compound metabolism) in Aureimonas jatrophae.
